Organism: Marinobacter panjinensis. Proteins placed by automatic annotation (unreviewed entries).

Sub-pathway: malonyl-CoA from acetyl-CoA
Step 1 of 1: biotin carboxylase (EC 6.3.4.14). Genes: accC (FDP08_10190, A0A4U6R643)
  N(6)-biotinyl-L-lysyl-[protein] + hydrogencarbonate + ATP = N(6)-carboxybiotinyl-L-lysyl-[protein] + ADP + phosphate + H(+) [RHEA:13501]
Step 1 of 1: acetyl-CoA carboxytransferase (EC 2.1.3.15). Genes: accA (FDP08_00120, A0A4U6QZ52), accD (FDP08_03005, A0A4U6R0Z8)
  N(6)-carboxybiotinyl-L-lysyl-[protein] + acetyl-CoA = N(6)-biotinyl-L-lysyl-[protein] + malonyl-CoA [RHEA:54728]

Not placed at a step:
Other members. Genes: FDP08_01615 (A0A4U6R268)

Pathway: malonyl-CoA biosynthesis (lipid metabolism) in Marinobacter panjinensis.
